One carbon pool by folate - Pseudolactococcus carnosus
KEGG pathway lcar00670
Organism: Pseudolactococcus carnosus (Prokaryotes > Bacteria > Bacilli > Pseudolactococcus)
Projected from a reference pathway through KEGG orthologs, so not all of it need apply to this organism.
Class: Metabolism > Metabolism of cofactors and vitamins

C1-unit interconversion, prokaryotes (module M00140, complete in this genome):
(1) Tetrahydrofolate <=> 5,10-Methylenetetrahydrofolate. 5,10-Methylenetetrahydrofolate + Glycine + H2O <=> Tetrahydrofolate + L-Serine (R00945, EC 2.1.2.1). Catalysed by glycine hydroxymethyltransferase: glyA (BHS00_07160).
(2) 5,10-Methylenetetrahydrofolate <=> 5,10-Methenyltetrahydrofolate. 5,10-Methylenetetrahydrofolate + NADP+ <=> 5,10-Methenyltetrahydrofolate + NADPH (R01220, EC 1.5.1.5). Catalysed by methylenetetrahydrofolate dehydrogenase (NADP+) / methenyltetrahydrofolate cyclohydrolase: BHS00_06415.
(3) 5,10-Methenyltetrahydrofolate <=> 10-Formyltetrahydrofolate. 5,10-Methenyltetrahydrofolate + H2O <=> 10-Formyltetrahydrofolate + H+ (R01655, EC 3.5.4.9). Catalysed by methylenetetrahydrofolate dehydrogenase (NADP+) / methenyltetrahydrofolate cyclohydrolase: BHS00_06415.
(4) 10-Formyltetrahydrofolate <=> Tetrahydrofolate. Tetrahydrofolate + Formate + ATP <=> ADP + Orthophosphate + 10-Formyltetrahydrofolate (R00943, EC 6.3.4.3). Catalysed by formate--tetrahydrofolate ligase: BHS00_06930.

Further reactions:
  L-Methionine => S-Adenosyl-L-methionine. Orthophosphate + Diphosphate + S-Adenosyl-L-methionine <=> ATP + L-Methionine + H2O (R00177, EC 2.5.1.6). Catalysed by S-adenosylmethionine synthetase: BHS00_02240.
  5,10-Methylenetetrahydrofolate <=> Dihydrofolate. dUMP + 5,10-Methylenetetrahydrofolate <=> Dihydrofolate + dTMP (R02101, EC 2.1.1.45). Catalysed by thymidylate synthase: BHS00_05625.
  Dihydrofolate <=> Tetrahydrofolate. Tetrahydrofolate + NAD+ <=> Dihydrofolate + NADH + H+ (R00936, EC 1.5.1.3). Catalysed by dihydrofolate reductase: BHS00_04800.
  Dihydrofolate <=> Tetrahydrofolate. Tetrahydrofolate + NADP+ <=> Dihydrofolate + NADPH + H+ (R00939, EC 1.5.1.3). Catalysed by dihydrofolate reductase: BHS00_04800.
  5,10-Methylenetetrahydrofolate => 5-Methyltetrahydrofolate. 5-Methyltetrahydrofolate + NAD+ <=> 5,10-Methylenetetrahydrofolate + NADH + H+ (R07168, EC 1.5.1.54). Catalysed by methylenetetrahydrofolate reductase (NADH): BHS00_07140.
  Folinic acid => 5,10-Methenyltetrahydrofolate. ATP + Folinic acid + H+ <=> ADP + Orthophosphate + 5,10-Methenyltetrahydrofolate (R02301, EC 6.3.3.2). Catalysed by 5-formyltetrahydrofolate cyclo-ligase: BHS00_09690.
  5,10-Methenyltetrahydrofolate => Tetrahydrofolate. 5'-Phosphoribosylglycinamide + 5,10-Methenyltetrahydrofolate + H2O <=> 5'-Phosphoribosyl-N-formylglycinamide + Tetrahydrofolate (R04326, EC 2.1.2.2). Catalysed by phosphoribosylglycinamide formyltransferase 1: BHS00_05760.
  10-Formyltetrahydrofolate <=> Tetrahydrofolate. 10-Formyltetrahydrofolate + 5'-Phosphoribosylglycinamide <=> Tetrahydrofolate + 5'-Phosphoribosyl-N-formylglycinamide (R04325, EC 2.1.2.2). Catalysed by phosphoribosylglycinamide formyltransferase 1: BHS00_05760.
  10-Formyltetrahydrofolate <=> Tetrahydrofolate. 10-Formyltetrahydrofolate + 1-(5'-Phosphoribosyl)-5-amino-4-imidazolecarboxamide <=> Tetrahydrofolate + 1-(5'-Phosphoribosyl)-5-formamido-4-imidazolecarboxamide (R04560, EC 2.1.2.3). Catalysed by phosphoribosylaminoimidazolecarboxamide formyltransferase / IMP cyclohydrolase: BHS00_04710.
  L-Homocysteine => L-Methionine. S-Methyl-L-methionine + L-Homocysteine <=> 2 L-Methionine (R11063, EC 2.1.1.10). Catalysed by homocysteine S-methyltransferase: BHS00_08405.
  Folate => Tetrahydrofolate. Tetrahydrofolate + 2 NAD+ <=> Folate + 2 NADH + 2 H+ (R00937, EC 1.5.1.3). Catalysed by dihydrofolate reductase: BHS00_04800.
  Folate => Tetrahydrofolate. Tetrahydrofolate + 2 NADP+ <=> Folate + 2 NADPH + 2 H+ (R00940, EC 1.5.1.3). Catalysed by dihydrofolate reductase: BHS00_04800.
  Folate <=> Dihydrofolate. Dihydrofolate + NAD+ <=> Folate + NADH + H+ (R02235, EC 1.5.1.3). Catalysed by dihydrofolate reductase: BHS00_04800.
  Folate <=> Dihydrofolate. Dihydrofolate + NADP+ <=> Folate + NADPH + H+ (R02236, EC 1.5.1.3). Catalysed by dihydrofolate reductase: BHS00_04800.

Other genes on the map:
  BHS00_06860: dihydrolipoyl dehydrogenase [K00382; EC 1.8.1.4]

Modules complete in this genome:
  C1-unit interconversion, prokaryotes (M00140)
